CSF1R
Organism: Macaca mulatta

Ligands in cell-cell communication lists:
CSF1: listed by ConnectomeDB2025; inferred from the human pair; PMID 2408759, 8355686
IL34: listed by ConnectomeDB2025; inferred from the human pair; PMID 18467591
TREM2: listed by ConnectomeDB2025; inferred from the human pair; PMID 33841415